Organism: Oropetium thomaeum
Source: MapMan bin assignment (PLAZA 5.0)

Genes assigned to this bin (1):
- Ot_Chr5_g04941

MapMan bin: Protein homeostasis > ubiquitin-proteasome system > N-degron pathways > Arg/N-degron pathway > N-terminal modification > arginyl-tRNA-protein transferase (ATE)
Identifier: 19.2.1.2.1.2
Parent bin: Protein homeostasis > ubiquitin-proteasome system > N-degron pathways > Arg/N-degron pathway > N-terminal modification
